Threonine and Lysine Metabolism in Elioraea tepidiphila DSM 17972
Subsystem of EMBL GEMs Elioraea tepidiphila DSM 17972, a genome-scale metabolic model of Elioraea tepidiphila DSM 17972. It holds 13 reactions and 18 genes.
The model file names no subsystems; reactions are grouped by the subsystem or pathway that their identifiers have in BiGG, VMH, KEGG or MetaCyc, so a group may be only a fragment of its pathway.

reaction | equation | compartment | EC | gene rule | PMID
ASPK: Aspartate kinase | L-Aspartate + ATP <=> 4-Phospho-L-aspartate + ADP | cytosol | 2.7.2.4 | WP_019016331.1 | -
ASAD: Aspartate-semialdehyde dehydrogenase | L-Aspartate 4-semialdehyde + NADP+ + Phosphate <=> 4-Phospho-L-aspartate + H+ + NADPH | cytosol | 1.2.1.11 | WP_019015015.1 | -
ATHRDHr: L-allo-threonine dehydrogenase | L-Allo-threonine + NADP+ <=> L-2-Amino-3-oxobutanoate + H+ + NADPH | cytosol | 1.1.1.381 | - | -
HSDy: Homoserine dehydrogenase (NADPH) | L-Homoserine + NADP+ <=> L-Aspartate 4-semialdehyde + H+ + NADPH | cytosol | 1.1.1.3 | WP_019014989.1 | -
DHDPS: Dihydrodipicolinate synthase | L-Aspartate 4-semialdehyde + Pyruvate => 2,3-Dihydrodipicolinate + H+ + 2 H2O | cytosol | - | WP_019012751.1 or WP_019014270.1 or WP_019016073.1 | -
DHDPRy: Dihydrodipicolinate reductase (NADPH) | 2,3-Dihydrodipicolinate + H+ + NADPH => NADP+ + 2,3,4,5-Tetrahydrodipicolinate | cytosol | 1.3.1.26 | WP_019014422.1 | -
THDPS: Tetrahydrodipicolinate succinylase | H2O + Succinyl-CoA + 2,3,4,5-Tetrahydrodipicolinate => CoA + N-Succinyl-2-L-amino-6-oxoheptanedioate | cytosol | 2.3.1.117 | WP_019016494.1 | -
SDPTA: Succinyldiaminopimelate transaminase | 2-Oxoglutarate + N-Succinyl-LL-2,6-diaminoheptanedioate <=> L-Glutamate + N-Succinyl-2-L-amino-6-oxoheptanedioate | cytosol | 2.6.1.17 | WP_019014972.1 or WP_019015499.1 | -
HSK: Homoserine kinase | ATP + L-Homoserine => ADP + H+ + O-Phospho-L-homoserine | cytosol | 2.7.1.39 | WP_019015023.1 | -
THRS: Threonine synthase | H2O + O-Phospho-L-homoserine => Phosphate + L-Threonine | cytosol | 4.2.3.1 | WP_019012678.1 or WP_019015107.1 | -
SDPDS: Succinyl-diaminopimelate desuccinylase | H2O + N-Succinyl-LL-2,6-diaminoheptanedioate => LL-2,6-Diaminoheptanedioate + Succinate | cytosol | 3.5.1.18 | WP_019013878.1 or WP_019014511.1 or WP_019016495.1 | -
DAPE: Diaminopimelate epimerase | LL-2,6-Diaminoheptanedioate <=> Meso-2,6-Diaminoheptanedioate | cytosol | 5.1.1.7 | WP_019013301.1 | -
DAPDC: Diaminopimelate decarboxylase | Meso-2,6-Diaminoheptanedioate + H+ => CO2 + L-Lysine | cytosol | 4.1.1.20 | WP_019015656.1 | -